Burkholderia cepacia R7-5
=========================

Carbohydrate-active enzymes of this genome, by CAZy family (locus or protein name [GenBank protein]).
Taxonomy ID: 292
Lineage: cellular organisms; Bacteria; Pseudomonadati; Pseudomonadota; Betaproteobacteria; Burkholderiales; Burkholderiaceae; Burkholderia; complex; Burkholderia cepacia
Glycoside Hydrolases (GH) in 49 proteins; GlycosylTransferases (GT) in 74 proteins; Polysaccharide Lyases (PL) in 2 proteins; Carbohydrate Esterases (CE) in 6 proteins; Auxiliary Activitys (AA) in 1 proteins; Carbohydrate-Binding Modules (CBM) in 14 proteins

GH2 (2): ACQ4K0_34115 [XUK05937.1]; ACQ4K0_16975 [XUK03458.1]
GH3 (4): ACQ4K0_01305 (NagZ) [XUK00615.1]; ACQ4K0_17050 [XUK03470.1]; ACQ4K0_10880 [XUJ99250.1]; ACQ4K0_20450 [XUK04118.1]
GH8 (1): ACQ4K0_16940 (BcsZ) [XUK00366.1]
GH13 (2): ACQ4K0_36895 (TreY) [XUK05411.1]; ACQ4K0_36920 (TreS) [XUK06087.1]
GH15 (2): ACQ4K0_37110 [XUK06089.1]; ACQ4K0_11325 [XUJ99332.1]
GH18 (1): ACQ4K0_33455 [XUK05820.1]
GH18+CBM5+CBM5 (1): ACQ4K0_15400 [XUK00084.1]
GH20 (1): ACQ4K0_08805 [XUJ98850.1]
GH23 (4): ACQ4K0_07720 [XUK01815.1]; ACQ4K0_26005 [XUK02338.1]; ACQ4K0_02325 [XUK00805.1]; ACQ4K0_25790 (fragment) [XUK02297.1]
GH23+CBM50+CBM50 (1): ACQ4K0_00560 [XUK00477.1]
GH27+CBM35+CBM35 (1): ACQ4K0_36985 [XUK05426.1]
GH31 (1): ACQ4K0_17280 [XUK03515.1]
GH32 (1): ACQ4K0_31570 [XUK03391.1]
GH35 (1): ACQ4K0_06130 [XUK01514.1]
GH37 (1): ACQ4K0_27690 (TreA) [XUK02651.1]
GH39 (1): ACQ4K0_17010 [XUK03464.1]
GH42 (1): ACQ4K0_23615 [XUK04708.1]
GH68 (1): ACQ4K0_31565 [XUK03390.1]
GH73 (1): ACQ4K0_07810 (FlgJ) [XUK01833.1]
GH77 (1): ACQ4K0_36900 (MalQ) [XUK05412.1]
GH92 (4): ACQ4K0_22360 [XUK04478.1]; ACQ4K0_34120 [XUK06055.1]; ACQ4K0_22355 [XUK04477.1]; ACQ4K0_17850 [XUK03622.1]
GH102 (1): ACQ4K0_04555 (MltA) [XUK01224.1]
GH103 (1): ACQ4K0_01730 (MltB) [XUK00698.1]
GH104 (1): ACQ4K0_13790 [XUJ99786.1]
GH114 (1): ACQ4K0_35230 [XUK05104.1]
GH171 (1): ACQ4K0_35505 [XUK06072.1]
GH176 (1): ACQ4K0_27325 [XUK02581.1]
GHnc (3): ACQ4K0_06090 [XUK01506.1]; ACQ4K0_00115 [XUK00393.1]; ACQ4K0_06565 [XUK01597.1]
GHnc+GH13 (1): ACQ4K0_36925 [XUK05416.1]
GT1 (3): ACQ4K0_26330 [XUK02400.1]; ACQ4K0_14530 [XUJ99927.1]; ACQ4K0_19615 [XUK03954.1]
GT2 (16): ACQ4K0_26340 [XUK02402.1]; ACQ4K0_11395 [XUJ99345.1]; ACQ4K0_36700 [XUK05375.1]; ACQ4K0_18070 [XUK03666.1]; ACQ4K0_19120 [XUK03859.1]; ACQ4K0_23995 [XUK04780.1]; ACQ4K0_32580 [XUK05658.1]; ACQ4K0_02625 [XUK00862.1]; ACQ4K0_16915 (BcsA) [XUK00361.1]; ACQ4K0_14040 [XUJ99832.1]; ACQ4K0_11400 [XUJ99346.1]; ACQ4K0_02655 [XUK00867.1]; ACQ4K0_02590 [XUK00855.1]; ACQ4K0_17615 (PgaC) [XUK03577.1]; ACQ4K0_09150 [XUJ98916.1]; ACQ4K0_36675 [XUK05370.1]
GT2+GH26 (1): ACQ4K0_27760 [XUK02664.1]
GT4 (17): ACQ4K0_36720 [XUK05379.1]; ACQ4K0_17025 [XUK03466.1]; ACQ4K0_01180 [XUK00594.1]; ACQ4K0_22830 [XUK04919.1]; ACQ4K0_11605 [XUJ99383.1]; ACQ4K0_19105 [XUK03856.1]; ACQ4K0_02595 [XUK00856.1]; ACQ4K0_36685 [XUK05372.1]; ACQ4K0_29135 [XUK04960.1]; ACQ4K0_17000 [XUK03462.1]; ACQ4K0_16995 [XUK03461.1]; ACQ4K0_13910 [XUJ99807.1]; ACQ4K0_22180 [XUK04444.1]; ACQ4K0_03320 [XUK00989.1]; ACQ4K0_03305 (fragment) [XUK00986.1]; ACQ4K0_06005 [XUK01491.1]; ACQ4K0_19100 [XUK03855.1]
GT4+GT4 (1): ACQ4K0_18370 [XUK03722.1]
GT9 (7): ACQ4K0_02555 (WaaC) [XUK00849.1]; ACQ4K0_02120 (WaaC) [XUK00766.1]; ACQ4K0_11385 [XUJ99343.1]; ACQ4K0_09760 (WaaF) [XUJ99034.1]; ACQ4K0_36665 [XUK05368.1]; ACQ4K0_36680 [XUK05371.1]; ACQ4K0_11380 [XUK02014.1]
GT19 (1): ACQ4K0_13045 (LpxB) [XUJ99649.1]
GT20 (3): ACQ4K0_01190 (OtsA) [XUK00596.1]; ACQ4K0_30540 (OtsA) [XUK03195.1]; ACQ4K0_11050 (OtsA) [XUJ99281.1]
GT21 (2): ACQ4K0_25900 (HpnI) [XUK02317.1]; ACQ4K0_01135 (HpnI) [XUK00585.1]
GT28 (2): ACQ4K0_26280 [XUK02390.1]; ACQ4K0_04430 (MurG) [XUK01204.1]
GT30 (1): ACQ4K0_02545 (WaaA) [XUK00847.1]
GT41 (1): ACQ4K0_06065 [XUK01501.1]
GT51 (8): ACQ4K0_29595 (PbpC) [XUK03017.1]; ACQ4K0_25530 [XUK02247.1]; ACQ4K0_13325 [XUJ99701.1]; ACQ4K0_31130 [XUK03306.1]; ACQ4K0_04165 (MtgA) [XUK01152.1]; ACQ4K0_05260 [XUK01357.1]; ACQ4K0_26075 (PbpC) [XUK02352.1]; ACQ4K0_24565 [XUK04890.1]
GT83 (1): ACQ4K0_14055 [XUJ99835.1]
GT104 (1): ACQ4K0_01290 (EarP) [XUK00612.1]
GT107+GT107 (1): ACQ4K0_03325 [XUK00990.1]
GT119 (2): ACQ4K0_07295 (RodA) [XUK01733.1]; ACQ4K0_04435 (FtsW) [XUK01205.1]
GT121 (1): ACQ4K0_11390 [XUJ99344.1]
GTnc (5): ACQ4K0_03210 [XUK00970.1]; ACQ4K0_19115 [XUK03858.1]; ACQ4K0_02645 [XUK00865.1]; ACQ4K0_21055 [XUK04234.1]; ACQ4K0_02665 [XUK00869.1]
PL5 (1): ACQ4K0_33295 [XUK05789.1]
PL7 (1): ACQ4K0_19675 (fragment) [XUK03966.1]
CE4 (2): ACQ4K0_09105 [XUJ98907.1]; ACQ4K0_13230 (PuuE) [XUJ99683.1]
CE4+GH153 (1): ACQ4K0_17610 (PgaB) [XUK03576.1]
CE9 (1): ACQ4K0_08785 (NagA) [XUJ98847.1]
CE11 (2): ACQ4K0_04395 (LpxC) [XUK01197.1]; ACQ4K0_03250 [XUK00976.1]
AA10 (1): ACQ4K0_33465 [XUK06045.1]
CBM32 (1): ACQ4K0_26380 [XUK02409.1]
CBM48+GH13 (3): ACQ4K0_36915 (GlgB) [XUK05415.1]; ACQ4K0_36910 (GlgX) [XUK05414.1]; ACQ4K0_36905 (TreZ) [XUK05413.1]
CBM50 (7): ACQ4K0_14240 [XUJ99871.1]; ACQ4K0_29340 [XUK02967.1]; ACQ4K0_13935 (LysM) [XUJ99812.1]; ACQ4K0_16635 [XUK00309.1]; ACQ4K0_29700 [XUK03037.1]; ACQ4K0_27020 [XUK02522.1]; ACQ4K0_18720 [XUK03786.1]